FAD biosynthesis in Intrasporangium oryzae NRRL B-24470

Class: Cofactor biosynthesis. Proteins placed by automatic annotation (unreviewed entries).

Sub-pathway: FAD from FMN
Step 1 of 1: FAD synthase (EC 2.7.7.2); riboflavin kinase (EC 2.7.1.26). Genes: N865_17990 (W9G270)
  FMN + ATP + H(+) = FAD + diphosphate [RHEA:17237]
  riboflavin + ATP = FMN + ADP + H(+) [RHEA:14357]
